Pathway: Lysine degradation - Meiothermus taiwanensis
KEGG pathway mtai00310
Organism: Meiothermus taiwanensis (Prokaryotes > Bacteria > Deinococcota > Meiothermus)
Projected from a reference pathway through KEGG orthologs, so not all of it need apply to this organism.
Class: Metabolism > Amino acid metabolism

Lysine degradation, bacteria, L-lysine => succinate (module M00956, partly present)
Step 1: L-Lysine => Cadaverine. Reaction R00462. No gene is listed for this step.
Step 2: Cadaverine => 5-Aminopentanal. Cadaverine + 2-Oxoglutarate <=> 5-Aminopentanal + L-Glutamate (R12214, EC 2.6.1.82). Catalysed by putrescine aminotransferase: Mtai_v1c13790.
Step 3: 5-Aminopentanal => 5-Aminopentanoate. 5-Aminopentanal + NAD+ + H2O <=> 5-Aminopentanoate + NADH + H+ (R12215, EC 1.2.1.19). Catalysed by aminobutyraldehyde dehydrogenase: Mtai_v1c01150.
Step 4: 5-Aminopentanoate <=> 5-Oxopentanoate. 5-Aminopentanoate + 2-Oxoglutarate <=> 5-Oxopentanoate + L-Glutamate (R02274, EC 2.6.1.48). Catalysed by 4-aminobutyrate aminotransferase / (S)-3-amino-2-methylpropionate transaminase / 5-aminovalerate transaminase: Mtai_v1c01810, Mtai_v1c01870.
Step 5: 5-Oxopentanoate <=> Glutarate. 5-Oxopentanoate + NAD+ + H2O <=> Glutarate + NADH + H+ (R02401, EC 1.2.1.20). Catalysed by succinate-semialdehyde dehydrogenase / glutarate-semialdehyde dehydrogenase: Mtai_v1c01120, Mtai_v1c18110.
Step 6: Glutarate + 2-Oxoglutarate => (S)-2-Hydroxyglutarate + Succinate. Reaction R12216. No gene is listed for this step.
Step 7: (S)-2-Hydroxyglutarate => 2-Oxoglutarate. (S)-2-Hydroxyglutarate + Quinone <=> 2-Oxoglutarate + Hydroquinone (R12217, EC 1.1.5.13). Catalysed by (S)-2-hydroxyglutarate dehydrogenase: Mtai_v1c09330.

Further reactions
* Glutaryl-CoA => Crotonoyl-CoA. Glutaryl-CoA + Electron-transferring flavoprotein <=> Crotonoyl-CoA + Reduced electron-transferring flavoprotein + CO2 (R02488, EC 1.3.8.6). Catalysed by glutaryl-CoA dehydrogenase: Mtai_v1c22060.
* Crotonoyl-CoA => (S)-3-Hydroxybutanoyl-CoA. (S)-3-Hydroxybutanoyl-CoA <=> Crotonoyl-CoA + H2O (R03026, EC 4.2.1.17). Catalysed by enoyl-CoA hydratase: Mtai_v1c11640.
* Acetoacetyl-CoA => Acetyl-CoA. 2 Acetyl-CoA <=> CoA + Acetoacetyl-CoA (R00238, EC 2.3.1.9). Catalysed by acetyl-CoA C-acetyltransferase: Mtai_v1c10510.
* Delta1-Piperideine-2-carboxylate => L-Pipecolate. L-Pipecolate + NADP+ <=> Delta1-Piperideine-2-carboxylate + NADPH + H+ (R02203, EC 1.5.1.1). Catalysed by 1-piperideine-2-carboxylate/1-pyrroline-2-carboxylate reductase [NAD(P)H]: Mtai_v1c03530.
* [Dihydrolipoyllysine-residue succinyltransferase] S-glutaryldihydrolipoyllysine => Glutaryl-CoA. Glutaryl-CoA + Enzyme N6-(dihydrolipoyl)lysine <=> CoA + [Dihydrolipoyllysine-residue succinyltransferase] S-glutaryldihydrolipoyllysine (R02571, EC 2.3.1.61). Catalysed by 2-oxoglutarate dehydrogenase E2 component (dihydrolipoamide succinyltransferase): Mtai_v1c14260.
* Enzyme N6-(dihydrolipoyl)lysine => Enzyme N6-(lipoyl)lysine. Enzyme N6-(dihydrolipoyl)lysine + NAD+ <=> Enzyme N6-(lipoyl)lysine + NADH + H+ (R07618, EC 1.8.1.4). Catalysed by dihydrolipoyl dehydrogenase: Mtai_v1c14270, pdhD (Mtai_v1c07450).
* Delta1-Piperideine-2-carboxylate => L-Pipecolate. L-Pipecolate + NAD+ <=> Delta1-Piperideine-2-carboxylate + NADH + H+ (R02201, EC 1.5.1.1). Catalysed by 1-piperideine-2-carboxylate/1-pyrroline-2-carboxylate reductase [NAD(P)H]: Mtai_v1c03530.
* 4-Trimethylammoniobutanal => 4-Trimethylammoniobutanoate. 4-Trimethylammoniobutanal + NAD+ + H2O <=> 4-Trimethylammoniobutanoate + NADH + H+ (R03283, EC 1.2.1.3). Catalysed by aldehyde dehydrogenase (NAD+): Mtai_v1c21630.
